EMBL GEMs Mycoplasma parvum str Indiana: Glycolysis / Gluconeogenesis
Organism: Mycoplasma parvum str Indiana
12 reactions and 9 genes.
The model file names no subsystems; reactions are grouped by the subsystem or pathway that their identifiers have in BiGG, VMH, KEGG or MetaCyc, so a group may be only a fragment of its pathway.

- D-Glycerate 2-phosphate ⇌ H2O + Phosphoenolpyruvate in the cytosol. Enolase (EC 4.2.1.11), no gene assigned.
- ADP + H+ + Phosphoenolpyruvate → ATP + Pyruvate in the cytosol. Pyruvate kinase (EC 2.7.1.40), encoded by WP_043896183.1.
- L-Lactate + NAD+ ⇌ H+ + NADH + Pyruvate in the cytosol. L-lactate dehydrogenase (EC 1.1.1.27), encoded by WP_022770376.1.
- D-Glucose 1-phosphate + H2O → D-Glucose + Phosphate in the cytosol. Glucose-1-phosphatase (EC 3.1.3.10), no gene assigned.
- ATP + D-Glucose → ADP + D-Glucose 6-phosphate + H+ in the cytosol. Hexokinase (D-glucose:ATP) (EC 2.7.1.2), no gene assigned.
- D-Glucose 6-phosphate ⇌ D-Fructose 6-phosphate in the cytosol. Glucose-6-phosphate isomerase (EC 5.3.1.9), encoded by WP_022768694.1.
- ATP + D-Fructose 6-phosphate → ADP + D-Fructose 1,6-bisphosphate + H+ in the cytosol. Phosphofructokinase (EC 2.7.1.11), encoded by WP_022770054.1.
- D-Fructose 1,6-bisphosphate ⇌ Dihydroxyacetone phosphate + Glyceraldehyde 3-phosphate in the cytosol. Fructose-bisphosphate aldolase (EC 4.1.2.13), encoded by WP_022769595.1.
- Dihydroxyacetone phosphate ⇌ Glyceraldehyde 3-phosphate in the cytosol. Triose-phosphate isomerase (EC 5.3.1.1), encoded by WP_022768824.1 or WP_022770538.1.
- Glyceraldehyde 3-phosphate + NAD+ + Phosphate ⇌ 3-Phospho-D-glyceroyl phosphate + H+ + NADH in the cytosol. Glyceraldehyde-3-phosphate dehydrogenase (EC 1.2.1.59), encoded by WP_022768820.1.
- 3-Phospho-D-glycerate + ATP ⇌ 3-Phospho-D-glyceroyl phosphate + ADP in the cytosol. Phosphoglycerate kinase (EC 2.7.2.3), encoded by WP_022768824.1.
- D-Glycerate 2-phosphate ⇌ 3-Phospho-D-glycerate in the cytosol. Phosphoglycerate mutase (EC 5.4.2.12), encoded by WP_043896094.1.